Dimethylallyl diphosphate biosynthesis in Camellia sinensis

Class: Isoprenoid biosynthesis. Proteins placed by automatic annotation (unreviewed entries).

Other members. Genes: IDI (A0A142FK41), A0A3G3IRF2, HYC85_018207 (A0A7J7GTY3)
